Organism: Avena sativa

Inferred computationally, by protein orthology, from the curated rice pathway; names of forms and residue numbers follow that pathway's proteins.

Steps (the source gives no order):

(1) isochorismate synthase, plastid stroma
Reaction: CRSM => isochorismate
Compartment: plastid stroma
Catalyst: Homologues of ICS1, isochorismate synthase activity (EC 5.4.4.2)
Where:
  CRSM = chorismic acid
  isochorismate = isochorismic acid
  Homologues of ICS1 = any of AVESA.00001b.r3.5Cg0001878, AVESA.00001b.r3.5Ag0002282, AVESA.00001b.r3.5Dg0001833

(2) Phenylalanine ammonia-lyase
Reaction: L-Phe => NH3 + trans-cinnamate
Compartment: cytosol
Catalyst: phenylalanine ammonia-lyase, phenylalanine ammonia-lyase activity (EC 4.3.1.24)
Where:
  L-Phe = L-phenylalanine zwitterion
  trans-cinnamate = trans-cinnamic acid
  phenylalanine ammonia-lyase = any of Homologues of phenylalanine ammonia-lyase (LOC_OS02G41680.1), Homologues of phenylalanine ammonia-lyase (LOC_OS04G43800.1), Homologues of phenylalanine ammonia-lyase (LOC_OS02G41630.1), Homologues of phenylalanine ammonia-lyase (LOC_OS02G41650.1)
  Homologues of phenylalanine ammonia-lyase (LOC_OS02G41680.1) = any of AVESA.00001b.r3.6Cg0003389, AVESA.00001b.r3.2Dg0001938, AVESA.00001b.r3.6Cg0003576, AVESA.00001b.r3.2Cg0002699, AVESA.00001b.r3.2Dg0001939, AVESA.00001b.r3.2Ag0002014, AVESA.00001b.r3.6Ag0001379, AVESA.00001b.r3.6Ag0001378, AVESA.00001b.r3.2Ag0002015, AVESA.00001b.r3.2Cg0002700, AVESA.00001b.r3.6Dg0001045
  Homologues of phenylalanine ammonia-lyase (LOC_OS04G43800.1) = any of AVESA.00001b.r3.2Ag0001601, AVESA.00001b.r3.2Ag0001602, AVESA.00001b.r3.2Ag0001600, AVESA.00001b.r3.2Cg0002317, AVESA.00001b.r3.2Dg0001525, AVESA.00001b.r3.3Cg0002457, AVESA.00001b.r3.3Dg0001761, AVESA.00001b.r3.2Cg0000515, AVESA.00001b.r3.2Cg0002318, AVESA.00001b.r3.3Cg0002456, AVESA.00001b.r3.2Ag0001599, AVESA.00001b.r3.3Ag0002208, AVESA.00001b.r3.3Cg0002458, AVESA.00001b.r3.2Dg0001524, AVESA.00001b.r3.3Dg0001760, AVESA.00001b.r3.2Dg0001526, AVESA.00001b.r3.2Cg0002316, AVESA.00001b.r3.3Cg0002459, AVESA.00001b.r3.3Ag0002206, AVESA.00001b.r3.2Dg0001521, AVESA.00001b.r3.2Dg0001522
  Homologues of phenylalanine ammonia-lyase (LOC_OS02G41630.1) = any of AVESA.00001b.r3.6Ag0001381, AVESA.00001b.r3.6Cg0003392, AVESA.00001b.r3.6Dg0001043, AVESA.00001b.r3.5Cg0001586
  Homologues of phenylalanine ammonia-lyase (LOC_OS02G41650.1) = any of AVESA.00001b.r3.6Ag0001380, AVESA.00001b.r3.6Dg0001044, AVESA.00001b.r3.6Cg0003390
Follows, from another pathway: aromatic amino acid transferase
Leads on, in another pathway, to: Trans-cinnamate 4-monooxygenase

Genes (42): AVESA.00001b.r3.2Ag0001599, AVESA.00001b.r3.2Ag0001600, AVESA.00001b.r3.2Ag0001601, AVESA.00001b.r3.2Ag0001602, AVESA.00001b.r3.2Ag0002014, AVESA.00001b.r3.2Ag0002015, AVESA.00001b.r3.2Cg0000515, AVESA.00001b.r3.2Cg0002316, AVESA.00001b.r3.2Cg0002317, AVESA.00001b.r3.2Cg0002318, AVESA.00001b.r3.2Cg0002699, AVESA.00001b.r3.2Cg0002700, AVESA.00001b.r3.2Dg0001521, AVESA.00001b.r3.2Dg0001522, AVESA.00001b.r3.2Dg0001524, AVESA.00001b.r3.2Dg0001525, AVESA.00001b.r3.2Dg0001526, AVESA.00001b.r3.2Dg0001938, AVESA.00001b.r3.2Dg0001939, AVESA.00001b.r3.3Ag0002206, AVESA.00001b.r3.3Ag0002208, AVESA.00001b.r3.3Cg0002456, AVESA.00001b.r3.3Cg0002457, AVESA.00001b.r3.3Cg0002458, AVESA.00001b.r3.3Cg0002459, AVESA.00001b.r3.3Dg0001760, AVESA.00001b.r3.3Dg0001761, AVESA.00001b.r3.5Ag0002282, AVESA.00001b.r3.5Cg0001586, AVESA.00001b.r3.5Cg0001878, AVESA.00001b.r3.5Dg0001833, AVESA.00001b.r3.6Ag0001378, AVESA.00001b.r3.6Ag0001379, AVESA.00001b.r3.6Ag0001380, AVESA.00001b.r3.6Ag0001381, AVESA.00001b.r3.6Cg0003389, AVESA.00001b.r3.6Cg0003390, AVESA.00001b.r3.6Cg0003392, AVESA.00001b.r3.6Cg0003576, AVESA.00001b.r3.6Dg0001043, AVESA.00001b.r3.6Dg0001044, AVESA.00001b.r3.6Dg0001045

These steps make up the pathway: Salicylate biosynthesis
Plant Reactome R-ASA-1119261; GO: salicylic acid biosynthetic process (GO:0009697)

Parent pathway: Secondary metabolism